A KEGG organism pathway
Organism: Dipodomys spectabilis (banner-tailed kangaroo rat) (Eukaryotes > Animals > Mammals > Rodents)
The steps and any description are KEGG's general ones. This genome's genes are matched to them by orthology.

Interactions and regulation (reference wiring, genes placed by orthology):
* Uba1 group (Uba1, Uba7, 122115519 [UBE1], 122115520 [UBE1], 122124492 [UBE1]) binds Uba52 group (Uba52, Rps27a, Ubc, Ubb, 122103376 [RP-S27Ae], 122120078 [RP-S27Ae], 122115862 [UBB_C]).
* Prkn has lost its interaction with Ube2l3/Ube2l6/122112542 [UBE2L3], the complex of Psma6 group (Psma6, Psma2, Psma4, Psma8, Psma7, Psma5, Psma1, Psma3, Psmb6, Psmb7, Psmb3, Psmb2, Psmb5, Psmb1, Psmb4, 122100662 [PSMA6]) + Psmc2 group (Psmc2, Psmc1, Psmc4, Psmc6, Psmc3, Psmc5, Psmd2, Psmd1, Psmd3, Psmd9, Psmd12, Psmd11, Psmd6, Psmd7, Psmd13, Psmd4, Psmd14, Psmd8, Adrm1, Sem1, 122109968 [SHFM1]), Snca, Gpr37, Septin5 and Sncaip.
* Ube2l3/Ube2l6/122112542 [UBE2L3] binds Uba52 group.
* Uba52 group binds Uba52 group.
* Snca inhibits the complex of Psma6 group + Psmc2 group.
* Snca inhibits Hspa5.
* Hspa5 inhibits Atf6, Ern1 and Eif2ak3.
* Atf6 induces expression of Ddit3.
* Eif2ak3 activates Eif2s1.
* Eif2s1 activates Atf4.
* Atf4 induces expression of Ddit3.
* Ern1 activates Xbp1.
* Adenosine activates Adora2a.
* Adora2a activates Gnal/122124612 [GNAS]/122124614 [GNAS].
* Gnal/122124612 [GNAS]/122124614 [GNAS] activates Adcy5.
* Adcy5 activates 3',5'-Cyclic AMP.
* 3',5'-Cyclic AMP activates Prkacb/Prkaca.
* Calcium cation activates Calm2 group (Calm2, Calml3, Calml5, Calm1, Calml4, Calm3, 122124059 [CALM], 122126861 [CALM]).
* Calm2 group activates Camk2g group (Camk2g, Camk2a, Camk2d, Camk2b).
* Camk2g group activates Mapt by phosphorylation.
* Prkn activates Plcg1.
* Plcg1 activates D-myo-Inositol 1,4,5-trisphosphate and Diacylglycerol.
* D-myo-Inositol 1,4,5-trisphosphate activates Itpr1/Itpr2/Itpr3.
* Itpr1/Itpr2/Itpr3 activates Calcium cation.
* Prkn has lost its interaction with Maob/122110911 [MAO].
* Snca has lost its interaction with Th.
* Dopamine has lost its interaction with Drd2 and Drd1.
* Drd2 has lost its interaction with Gnai2/Gnai3/Gnai1.
* Gnai2/Gnai3/Gnai1 has lost its interaction with Adcy5.
* Drd1 has lost its interaction with Gnal/122124612 [GNAS]/122124614 [GNAS].
* Gnal/122124612 [GNAS]/122124614 [GNAS] has lost its interaction with Adcy5.
* Adcy5 has lost its interaction with 3',5'-Cyclic AMP.
* 3',5'-Cyclic AMP has lost its interaction with Prkacb/Prkaca.
* Snca inhibits Slc18a2/Slc18a1.
* Rotenone inhibits Ndufv1 group (Ndufv1, Ndufv2, Ndufv3, Ndufa1, Ndufa2, Ndufa3, Coxfa4, Coxfa4l2, Ndufa5, Ndufa6, Ndufa7, Ndufa8, Ndufa9, Ndufa10, Ndufab1, Ndufa11, Ndufa12, Ndufa13, Ndufb1, Ndufb2, Ndufb3, Ndufb4, Ndufb5, Ndufb6, Ndufb7, Ndufb8, Ndufb9, Ndufb10, Ndufb11, Ndufs1, Ndufs2, Ndufs3, Ndufs4, Ndufs5, Ndufs6, Ndufs7, Ndufs8, Ndufc1, Ndufc2, 122102014 [ND6], 122106236 [NDUFV2], 122108040 [NDUFA1], 122126228 [NDUFB3]).
* Manganese inhibits Sdha group (Sdha, Sdhb, Sdhc, Sdhd, 122124981 [SDHD]).
* 1-Methyl-4-phenylpyridinium inhibits Ndufv1 group.
* Pink1 inhibits Ndufv1 group.
* Snca inhibits Ndufv1 group.
* Calcium cation activates Vdac1 group (Vdac1, Slc25a31, Slc25a4, Slc25a5, Ppif, Vdac2, Vdac3, 122101658 [VDAC3]).
* Vdac1 group activates 122110854 [CYC] group (122110854 [CYC], 122112201 [CYC], 122115021 [CYC], 122116980 [CYC], 122117286 [CYC], 122124195 [CYC]).
* 122110854 [CYC] group activates Casp9.
* Casp9 activates Casp3.
* Trap1 inhibits 122110854 [CYC] group.
* Pink1 has lost its interaction with Htra2.
* Htra2 inhibits 122110854 [CYC] group.
* Apaf1 activates Casp9.
* Maneb inhibits 122097460 [UQCRFS1] group (122097460 [UQCRFS1], 122098857 [CYC1], 122095608 [QCR1], 122116160 [QCR2], 122107694 [QCR6], 122112477 [QCR6], 122102346 [QCR7], 122103356 [QCR7], 122115447 [QCR8], 122097187 [QCR9], 122122787 [QCR10]).
* Pink1 has lost its interaction with Prkn.
* Prkn has lost its interaction with Mfn1/Mfn2.
* Park7 has lost its interaction with Bcl2l1.
* Bcl2l1 has lost its interaction with Bax.
* Bax activates 122110854 [CYC] group.
* Prkn has lost its interaction with Bax.
* Snca inhibits Kif5c group (Kif5c, Kif5b, Kif5a, Klc4, Klc2, Klc1, Klc3).
* Tuba8 group (Tuba8, Tuba1b, Tuba1c, Tuba4a, 122095975 [TUBA], 122095976 [TUBA], 122106173 [TUBA], 122107361 [TUBA], 122113137 [TUBA]) binds Tubb4b group (Tubb4b, Tubb2a, Tubb6, Tubb, Tubb4a, Tubb1, Tubb3, 122095233 [TUBB], 122096962 [TUBB], 122097259 [TUBB], 122099599 [TUBB], 122100153 [TUBB], 122100529 [TUBB], 122101130 [TUBB], 122102987 [TUBB], 122103043 [TUBB], 122103060 [TUBB], 122103096 [TUBB], 122107163 [TUBB], 122108391 [TUBB], 122108734 [TUBB], 122116339 [TUBB], 122116342 [TUBB], 122121084 [TUBB], 122121153 [TUBB], 122121914 [TUBB], 122124845 [TUBB], 122124905 [TUBB], 122125926 [TUBB], 122126428 [TUBB], 122126974 [TUBB], 122127587 [TUBB], 122128004 [TUBB], 122128109 [TUBB]).
* Reactive oxygen species inhibits Keap1 and Txn2/Txn.
* Txn2/Txn inhibits the complex of Daxx + Map3k5.
* The complex of Daxx + Map3k5 activates Mapk10/Mapk9/Mapk8.
* Keap1 inhibits Nfe2l2.
* Nfe2l2 induces expression of Txn2/Txn.
* Daxx has lost its interaction with Park7 and Tp53.
* Park7 has lost its interaction with the complex of Daxx + Map3k5, Nfe2l2 and Tp53.
* Tp53 induces expression of Dusp1.

Genes:
* Sdha (122120947): succinate dehydrogenase [ubiquinone] flavoprotein subunit, mitochondrial [K00234; EC 1.3.5.1]
* Sdhb (122099154): succinate dehydrogenase [ubiquinone] iron-sulfur subunit, mitochondrial [K00235; EC 1.3.5.1]
* Sdhc (122109696): succinate dehydrogenase cytochrome b560 subunit, mitochondrial [K00236]
* Sdhd (122110255): succinate dehydrogenase [ubiquinone] cytochrome b small subunit, mitochondrial [K00237]
* 122124981: succinate dehydrogenase [ubiquinone] cytochrome b small subunit, mitochondrial-like [K00237]
* 122110911: amine oxidase [flavin-containing] A [K00274; EC 1.4.3.4]
* Maob (122110938): amine oxidase [flavin-containing] B [K00274; EC 1.4.3.4]
* 122097460: cytochrome b-c1 complex subunit Rieske, mitochondrial [K00411; EC 7.1.1.8]
* 122098857: ubiquinol-cytochrome c reductase cytochrome c1 subunit [K00413]
* 122095608: ubiquinol-cytochrome c reductase core subunit 1 [K00414]
* 122116160: ubiquinol-cytochrome c reductase core subunit 2 [K00415]
* 122107694: ubiquinol-cytochrome c reductase subunit 6 [K00416]
* 122112477: ubiquinol-cytochrome c reductase subunit 6 [K00416]
* 122102346: ubiquinol-cytochrome c reductase subunit 7 [K00417]
* 122103356: ubiquinol-cytochrome c reductase subunit 7 [K00417]
* 122115447: ubiquinol-cytochrome c reductase subunit 8 [K00418]
* 122097187: ubiquinol-cytochrome c reductase subunit 9 [K00419]
* 122122787: ubiquinol-cytochrome c reductase subunit 10 [K00420]
* Th (122102061): tyrosine 3-monooxygenase isoform X1 [K00501; EC 1.14.16.2]
* Plcg1 (122120202): 1-phosphatidylinositol 4,5-bisphosphate phosphodiesterase gamma-1 [K01116; EC 3.1.4.11]
* Apaf1 (122119240): apoptotic protease-activating factor 1 [K02084]
* 122104432: ATP synthase F(0) complex subunit B1, mitochondrial-like [K02127]
* Atp5pb (122105773): ATP synthase F(0) complex subunit B1, mitochondrial [K02127]
* 122107641: ATP synthase F(0) complex subunit B1, mitochondrial [K02127]
* Atp5mc1 (122103388): ATP synthase F(0) complex subunit C1, mitochondrial isoform X1 [K02128]
* Atp5mc3 (122120084): ATP synthase F(0) complex subunit C3, mitochondrial [K02128]
* Atp5mc2 (122124362): ATP synthase F(0) complex subunit C2, mitochondrial [K02128]
* Atp5pf (122105474): ATP synthase-coupling factor 6, mitochondrial [K02131]
* 122102260: ATP synthase subunit alpha, mitochondrial [K02132]
* Atp5f1a (122104244): ATP synthase subunit alpha, mitochondrial [K02132]
* Atp5f1b (122124046): ATP synthase subunit beta, mitochondrial [K02133; EC 7.1.2.2]
* Atp5f1d (122122875): ATP synthase subunit delta, mitochondrial [K02134]
* Atp5f1e (122124616): ATP synthase subunit epsilon, mitochondrial [K02135]
* Atp5f1c (122113006): ATP synthase subunit gamma, mitochondrial isoform X1 [K02136]
* Atp5po (122114301): ATP synthase subunit O, mitochondrial [K02137]
* Atp5pd (122128375): ATP synthase subunit d, mitochondrial [K02138]
* Bax (122125840): apoptosis regulator BAX [K02159]
* Calm2 (122104536): calmodulin-2 [K02183]
* Calml3 (122113235): calmodulin-like protein 3 [K02183]
* Calml5 (122113280): calmodulin-like protein 5 [K02183]
* Calm1 (122118832): calmodulin-1 [K02183]
* Calml4 (122122996): calmodulin-like protein 4 isoform X1 [K02183]
* 122124059: calmodulin-1-like [K02183]
* Calm3 (122125740): calmodulin-3 [K02183]
* 122126861: calmodulin-like [K02183]
* Casp3 (122126104): caspase-3 isoform X1 [K02187; EC 3.4.22.56]
* 122102258: cytochrome c oxidase subunit 2 [K02261]
* 122101094: cytochrome c oxidase subunit 4 [K02263]
* 122120460: cytochrome c oxidase subunit 4 [K02263]
* 122098449: cytochrome c oxidase subunit 5a [K02264]
* 122121277: cytochrome c oxidase subunit 5b [K02265]
* 122096278: cytochrome c oxidase subunit 6a [K02266]
* 122099010: cytochrome c oxidase subunit 6a [K02266]
* 122097523: cytochrome c oxidase subunit 6b [K02267]
* 122110655: cytochrome c oxidase subunit 6b [K02267]
* 122102359: cytochrome c oxidase subunit 6c [K02268]
* 122112426: cytochrome c oxidase subunit 6c [K02268]
* 122112583: cytochrome c oxidase subunit 6c [K02268]
* 122114643: cytochrome c oxidase subunit 6c [K02268]
* 122097524: cytochrome c oxidase subunit 7a [K02270]
* Cox7a2l (122104575): cytochrome c oxidase subunit 7a [K02270]
* 122113939: cytochrome c oxidase subunit 7a [K02270]
* 122097646: cytochrome c oxidase subunit 7b [K02271]
* 122106921: cytochrome c oxidase subunit 7b [K02271]
* 122115340: cytochrome c oxidase subunit 7c [K02272]
* 122117176: cytochrome c oxidase subunit 7c [K02272]
* 122118596: cytochrome c oxidase subunit 7c [K02272]
* 122128078: cytochrome c oxidase subunit 7c [K02272]
* 122104940: cytochrome c oxidase subunit 8 [K02273]
* 122118854: cytochrome c oxidase subunit 8 [K02273]
* Daxx (122111402): death domain-associated protein 6 isoform X1 [K02308]
* Psma1 (122117796): proteasome subunit alpha type-1 [K02725; EC 3.4.25.1]
* Psma2 (122120759): proteasome subunit alpha type-2 [K02726; EC 3.4.25.1]
* Psma3 (122110090): proteasome subunit alpha type-3 isoform X1 [K02727; EC 3.4.25.1]
* Psma4 (122123386): proteasome subunit alpha type-4 [K02728; EC 3.4.25.1]
* Psma5 (122111139): proteasome subunit alpha type-5 [K02729; EC 3.4.25.1]
* 122100662: proteasome subunit alpha type-6 [K02730; EC 3.4.25.1]
* Psma6 (122106531): proteasome subunit alpha type-6 [K02730; EC 3.4.25.1]
* Psma8 (122104344): proteasome subunit alpha-type 8 isoform X1 [K02731; EC 3.4.25.1]
* Psma7 (122124999): proteasome subunit alpha type-7 [K02731; EC 3.4.25.1]
* Psmb1 (122097243): proteasome subunit beta type-1 [K02732; EC 3.4.25.1]
* Psmb2 (122111295): proteasome subunit beta type-2 [K02734; EC 3.4.25.1]
* Psmb3 (122103514): proteasome subunit beta type-3 [K02735; EC 3.4.25.1]
* Psmb4 (122109362): proteasome subunit beta type-4 [K02736; EC 3.4.25.1]
* Psmb5 (122113388): proteasome subunit beta type-5 [K02737; EC 3.4.25.1]
* Psmb6 (122108623): proteasome subunit beta type-6 isoform X1 [K02738; EC 3.4.25.1]
* Psmb7 (122107111): proteasome subunit beta type-7 [K02739; EC 3.4.25.1]
* Uba52 (122100897): ubiquitin-60S ribosomal protein L40 [K02927]
* 122103376: ubiquitin-40S ribosomal protein S27a [K02977]
* Rps27a (122117494): ubiquitin-40S ribosomal protein S27a [K02977]
* 122120078: ubiquitin-40S ribosomal protein S27a-like [K02977]
* Psmd2 (122097063): 26S proteasome non-ATPase regulatory subunit 2 [K03028]
* Psmd4 (122109213): 26S proteasome non-ATPase regulatory subunit 4 isoform X1 [K03029]
* Psmd14 (122110797): 26S proteasome non-ATPase regulatory subunit 14 [K03030]
* Psmd8 (122097575): 26S proteasome non-ATPase regulatory subunit 8 [K03031]
* Psmd1 (122107359): 26S proteasome non-ATPase regulatory subunit 1 [K03032]
* Psmd3 (122103275): 26S proteasome non-ATPase regulatory subunit 3 [K03033]
* Psmd12 (122094924): 26S proteasome non-ATPase regulatory subunit 12 [K03035]
* Psmd11 (122118095): 26S proteasome non-ATPase regulatory subunit 11 [K03036]
* Psmd6 (122108147): 26S proteasome non-ATPase regulatory subunit 6 [K03037]
* Psmd7 (122126198): 26S proteasome non-ATPase regulatory subunit 7 [K03038]
* Psmd13 (122095018): 26S proteasome non-ATPase regulatory subunit 13 [K03039]
* Psmc2 (122111905): 26S proteasome regulatory subunit 7 [K03061]
* Psmc1 (122118644): 26S proteasome regulatory subunit 4 [K03062]
* Psmc4 (122097397): 26S proteasome regulatory subunit 6B [K03063]
* Psmc6 (122106459): 26S proteasome regulatory subunit 10B [K03064]
* Psmc3 (122105126): 26S proteasome regulatory subunit 6A [K03065]
* Psmc5 (122102009): 26S proteasome regulatory subunit 8 [K03066]
* Uba1 (122111717): ubiquitin-like modifier-activating enzyme 1 [K03178; EC 6.2.1.45]
* 122115519: ubiquitin-like modifier-activating enzyme 1 [K03178; EC 6.2.1.45]
* 122115520: ubiquitin-like modifier-activating enzyme 1 [K03178; EC 6.2.1.45]
* 122124492: ubiquitin-like modifier-activating enzyme 1 [K03178; EC 6.2.1.45]
* Eif2s1 (122117971): eukaryotic translation initiation factor 2 subunit 1 [K03237]
* Txn2 (122119197): thioredoxin [K03671]
* Txn (122123001): thioredoxin [K03671]
* 122102014: NADH-ubiquinone oxidoreductase chain 6 [K03884; EC 7.1.1.2]
* Ndufs1 (122107426): NADH-ubiquinone oxidoreductase 75 kDa subunit, mitochondrial [K03934; EC 7.1.1.2]
* Ndufs2 (122109574): NADH dehydrogenase [ubiquinone] iron-sulfur protein 2, mitochondrial [K03935; EC 7.1.1.2]
* Ndufs3 (122104850): NADH dehydrogenase [ubiquinone] iron-sulfur protein 3, mitochondrial [K03936; EC 7.1.1.2]
* Ndufs4 (122117000): NADH dehydrogenase [ubiquinone] iron-sulfur protein 4, mitochondrial [K03937]
* Ndufs5 (122107146): NADH dehydrogenase [ubiquinone] iron-sulfur protein 5 [K03938]
* Ndufs6 (122120953): NADH dehydrogenase [ubiquinone] iron-sulfur protein 6, mitochondrial [K03939]
* Ndufs7 (122122878): NADH dehydrogenase [ubiquinone] iron-sulfur protein 7, mitochondrial [K03940; EC 7.1.1.2]
* Ndufs8 (122105323): NADH dehydrogenase [ubiquinone] iron-sulfur protein 8, mitochondrial [K03941; EC 7.1.1.2]
* Ndufv1 (122105042): NADH dehydrogenase [ubiquinone] flavoprotein 1, mitochondrial [K03942; EC 7.1.1.2]
* 122106236: NADH dehydrogenase [ubiquinone] flavoprotein 2, mitochondrial-like [K03943; EC 7.1.1.2]
* Ndufv2 (122110984): NADH dehydrogenase [ubiquinone] flavoprotein 2, mitochondrial [K03943; EC 7.1.1.2]
* Ndufv3 (122114211): NADH dehydrogenase [ubiquinone] flavoprotein 3, mitochondrial [K03944]
* 122108040: NADH dehydrogenase [ubiquinone] 1 alpha subcomplex subunit 1-like [K03945]
* Ndufa1 (122128220): NADH dehydrogenase [ubiquinone] 1 alpha subcomplex subunit 1 [K03945]
* Ndufa2 (122118108): NADH dehydrogenase [ubiquinone] 1 alpha subcomplex subunit 2 [K03946]
* Ndufa3 (122110711): NADH dehydrogenase [ubiquinone] 1 alpha subcomplex subunit 3 [K03947]
* Coxfa4 (122121867): cytochrome c oxidase subunit NDUFA4 [K03948]
* Coxfa4l2 (122124167): NADH dehydrogenase [ubiquinone] 1 alpha subcomplex subunit 4-like 2 [K03948]
* Ndufa5 (122121866): NADH dehydrogenase [ubiquinone] 1 alpha subcomplex subunit 5 [K03949]
* Ndufa6 (122123541): NADH dehydrogenase [ubiquinone] 1 alpha subcomplex subunit 6 [K03950]
* Ndufa7 (122119662): NADH dehydrogenase [ubiquinone] 1 alpha subcomplex subunit 7 [K03951]
* Ndufa8 (122107085): NADH dehydrogenase [ubiquinone] 1 alpha subcomplex subunit 8 [K03952]
* Ndufa9 (122102116): LOW QUALITY PROTEIN: NADH dehydrogenase [ubiquinone] 1 alpha subcomplex subunit 9, mitochondrial [K03953]
* Ndufa10 (122115668): NADH dehydrogenase [ubiquinone] 1 alpha subcomplex subunit 10, mitochondrial [K03954]
* Ndufab1 (122116189): acyl carrier protein, mitochondrial [K03955]
* Ndufa11 (122122737): NADH dehydrogenase [ubiquinone] 1 alpha subcomplex subunit 11 [K03956]
* Ndufb1 (122118714): NADH dehydrogenase [ubiquinone] 1 beta subcomplex subunit 1 [K03957]
* Ndufb2 (122105938): NADH dehydrogenase [ubiquinone] 1 beta subcomplex subunit 2, mitochondrial [K03958]
* Ndufb3 (122096426): NADH dehydrogenase [ubiquinone] 1 beta subcomplex subunit 3 [K03959]
* 122126228: LOW QUALITY PROTEIN: NADH dehydrogenase [ubiquinone] 1 beta subcomplex subunit 3-like [K03959]
* Ndufb4 (122098774): NADH dehydrogenase [ubiquinone] 1 beta subcomplex subunit 4 [K03960]
* Ndufb5 (122099228): NADH dehydrogenase [ubiquinone] 1 beta subcomplex subunit 5, mitochondrial [K03961]
* Ndufb6 (122120998): NADH dehydrogenase [ubiquinone] 1 beta subcomplex subunit 6 [K03962]
* Ndufb7 (122119574): NADH dehydrogenase [ubiquinone] 1 beta subcomplex subunit 7 [K03963]
* Ndufb8 (122115954): NADH dehydrogenase [ubiquinone] 1 beta subcomplex subunit 8, mitochondrial [K03964]
* Ndufb9 (122102448): NADH dehydrogenase [ubiquinone] 1 beta subcomplex subunit 9 [K03965]
* Ndufb10 (122123702): NADH dehydrogenase [ubiquinone] 1 beta subcomplex subunit 10 [K03966]
* Ndufc1 (122127166): NADH dehydrogenase [ubiquinone] 1 subunit C1, mitochondrial [K03967]
* Ndufc2 (122116107): NADH dehydrogenase [ubiquinone] 1 subunit C2 [K03968]
* Drd1 (122094999): dopamine receptor D1 [K04144]
* Drd2 (122110332): D(2) dopamine receptor isoform X1 [K04145]
* Gpr37 (122121831): prosaposin receptor [K04243]
* Adora2a (122095929): adenosine receptor A2a [K04266]
* Prkacb (122104508): cAMP-dependent protein kinase catalytic subunit beta isoform X1 [K04345; EC 2.7.11.11]
* Prkaca (122119798): cAMP-dependent protein kinase catalytic subunit alpha isoform X1 [K04345; EC 2.7.11.11]
* Atf4 (122123666): cyclic AMP-dependent transcription factor ATF-4 [K04374]
* Mapt (122103501): microtubule-associated protein tau isoform X1 [K04380]
* Casp9 (122099125): caspase-9 [K04399; EC 3.4.22.62]
* Map3k5 (122126135): mitogen-activated protein kinase kinase kinase 5 [K04426; EC 2.7.11.25]
* Mapk10 (122097824): mitogen-activated protein kinase 10 isoform X1 [K04440; EC 2.7.11.24]
* Mapk9 (122115378): mitogen-activated protein kinase 9 isoform X1 [K04440; EC 2.7.11.24]
* Mapk8 (122116492): mitogen-activated protein kinase 8 isoform X1 [K04440; EC 2.7.11.24]
* Tp53 (122100440): cellular tumor antigen p53 [K04451]
* Ddit3 (122124058): DNA damage-inducible transcript 3 protein [K04452]
* Camk2g (122116510): calcium/calmodulin-dependent protein kinase type II subunit gamma isoform X1 [K04515; EC 2.7.11.17]
* Camk2a (122118130): calcium/calmodulin-dependent protein kinase type II subunit alpha isoform X1 [K04515; EC 2.7.11.17]
* Camk2d (122123175): calcium/calmodulin-dependent protein kinase type II subunit delta isoform X1 [K04515; EC 2.7.11.17]
* Camk2b (122128054): calcium/calmodulin-dependent protein kinase type II subunit beta [K04515; EC 2.7.11.17]
* Snca (122127156): alpha-synuclein [K04528]
* Ube2l3 (122095894): ubiquitin-conjugating enzyme E2 L3 [K04552; EC 2.3.2.23]
* 122112542: ubiquitin-conjugating enzyme E2 L3-like [K04552; EC 2.3.2.23]
* Ube2l6 (122104985): ubiquitin/ISG15-conjugating enzyme E2 L6 [K04553; EC 2.3.2.23]
* Ube2j2 (122127389): ubiquitin-conjugating enzyme E2 J2 [K04554; EC 2.3.2.23]
* Ube2g2 (122101291): ubiquitin-conjugating enzyme E2 G2 isoform X1 [K04555; EC 2.3.2.23]
* Prkn (122116126): E3 ubiquitin-protein ligase parkin [K04556; EC 2.3.2.31]
* Septin5 (122095981): septin-5 isoform X1 [K04557]
* Sncaip (122103781): synphilin-1 [K04558]
* Sod1 (122114266): superoxide dismutase [Cu-Zn] isoform X1 [K04565; EC 1.15.1.1]
* Bcl2l1 (122120267): bcl-2-like protein 1 isoform X1 [K04570]
* Gnai2 (122095572): guanine nucleotide-binding protein G(i) subunit alpha-2 [K04630]
* Gnai3 (122105366): guanine nucleotide-binding protein G(i) subunit alpha-3 [K04630]
* Gnai1 (122111882): guanine nucleotide-binding protein G(i) subunit alpha-1 [K04630]
* 122124612: guanine nucleotide-binding protein G(s) subunit alpha isoform X1 [K04632]
* 122124614: neuroendocrine secretory protein 55-like [K04632]
* Gnal (122110945): guanine nucleotide-binding protein G(olf) subunit alpha [K04633]
* Itpr1 (122108136): inositol 1,4,5-trisphosphate receptor type 1 isoform X1 [K04958]
* Itpr2 (122100994): inositol 1,4,5-trisphosphate receptor type 2 [K04959]
* Itpr3 (122111510): inositol 1,4,5-trisphosphate receptor type 3 isoform X1 [K04960]
* Ryr3 (122114409): LOW QUALITY PROTEIN: ryanodine receptor 3 [K04963]
* Slc6a3 (122120948): sodium-dependent dopamine transporter [K05036]
* Uchl1 (122106691): ubiquitin carboxyl-terminal hydrolase isozyme L1 [K05611; EC 3.4.19.12]
* Nfe2l2 (122114985): nuclear factor erythroid 2-related factor 2 isoform X1 [K05638]
* Park7 (122121478): Parkinson disease protein 7 [K05687; EC 3.5.1.124]
* Pink1 (122115150): serine/threonine-protein kinase PINK1, mitochondrial [K05688; EC 2.7.11.1]
* Vdac1 (122115367): voltage-dependent anion-selective channel protein 1 [K05862]
* Slc25a31 (122111998): ADP/ATP translocase 4 [K05863]
* Slc25a4 (122125556): ADP/ATP translocase 1 [K05863]
* Slc25a5 (122128204): ADP/ATP translocase 2 [K05863]
* Mfn2 (122121408): mitofusin 2 [K06030; EC 3.6.5.-]
* Adrm1 (122124990): proteasomal ubiquitin receptor ADRM1 [K06691]
* Psmd9 (122098523): 26S proteasome non-ATPase regulatory subunit 9 [K06693]
* 122095975: tubulin alpha-3 chain [K07374]
* 122095976: tubulin alpha-3 chain-like [K07374]
* Tuba8 (122101672): LOW QUALITY PROTEIN: tubulin alpha-8 chain [K07374]
* Tuba1b (122106151): tubulin alpha-1B chain [K07374]
* 122106173: tubulin alpha-1A chain [K07374]
* Tuba1c (122106264): tubulin alpha-1C chain [K07374]
* 122107361: tubulin alpha-1B chain-like isoform X1 [K07374]
* Tuba4a (122107474): tubulin alpha-4A chain [K07374]
* 122113137: tubulin alpha chain-like 3 [K07374]
* 122095233: tubulin beta chain-like [K07375]
* 122096962: tubulin beta chain-like isoform X1 [K07375]
* 122097259: tubulin beta chain-like [K07375]
* 122099599: tubulin beta chain-like isoform X1 [K07375]
* 122100153: tubulin beta chain-like isoform X1 [K07375]
* 122100529: tubulin beta chain-like isoform X1 [K07375]
* 122101130: tubulin beta chain-like isoform X1 [K07375]
* Tubb4b (122102548): tubulin beta-4B chain [K07375]
* 122102987: tubulin beta chain-like [K07375]
* 122103043: tubulin beta chain-like isoform X1 [K07375]
* 122103060: tubulin beta chain-like isoform X1 [K07375]
* 122103096: tubulin beta chain-like isoform X1 [K07375]
* 122107163: tubulin beta chain-like isoform X1 [K07375]
* Tubb2a (122108390): tubulin beta-2A chain [K07375]
* 122108391: tubulin beta-2B chain [K07375]
* 122108734: tubulin beta chain-like isoform X1 [K07375]
* Tubb6 (122110948): tubulin beta-6 chain [K07375]
* Tubb (122111310): tubulin beta chain [K07375]
* 122116339: tubulin beta chain-like isoform X1 [K07375]
* 122116342: tubulin beta chain-like isoform X1 [K07375]
* 122121084: tubulin beta chain-like [K07375]
* 122121153: tubulin beta chain-like [K07375]
* 122121914: tubulin beta chain-like [K07375]
* Tubb4a (122122727): tubulin beta-4A chain [K07375]
* Tubb1 (122124602): tubulin beta-1 chain [K07375]
* 122124845: tubulin beta chain-like isoform X1 [K07375]
* 122124905: tubulin beta chain-like [K07375]
* 122125926: tubulin beta chain-like isoform X1 [K07375]
* 122126428: tubulin beta chain-like [K07375]
* 122126974: tubulin beta chain-like isoform X1 [K07375]
* 122127587: tubulin beta chain-like isoform X1 [K07375]
* Tubb3 (122127945): tubulin beta-3 chain [K07375]
* 122128004: tubulin beta chain-like isoform X1 [K07375]
* 122128109: tubulin beta chain-like isoform X1 [K07375]
* Adcy5 (122097950): adenylate cyclase type 5 [K08045; EC 4.6.1.1]
* Slc18a2 (122115706): synaptic vesicular amine transporter [K08155]
* Slc18a1 (122127176): chromaffin granule amine transporter isoform X1 [K08155]
* Htra2 (122125215): serine protease HTRA2, mitochondrial [K08669; EC 3.4.21.108]
* 122110854: cytochrome c [K08738]
* 122112201: cytochrome c [K08738]
* 122115021: cytochrome c [K08738]
* 122116980: cytochrome c [K08738]
* 122117286: cytochrome c [K08738]
* 122124195: cytochrome c [K08738]
* Ubc (122098475): polyubiquitin-C [K08770]
* Ubb (122100782): polyubiquitin-B [K08770]
* 122115862: LOW QUALITY PROTEIN: polyubiquitin-like [K08770]
* Lrrk2 (122106250): leucine-rich repeat serine/threonine-protein kinase 2 isoform X1 [K08844; EC 2.7.11.1]
* Ern1 (122128373): serine/threonine-protein kinase/endoribonuclease IRE1 [K08852; EC 2.7.11.1, 3.1.26.-]
* Eif2ak3 (122116859): eukaryotic translation initiation factor 2-alpha kinase 3 [K08860; EC 2.7.11.1]
* Xbp1 (122097163): LOW QUALITY PROTEIN: X-box-binding protein 1 [K09027]
* Atf6 (122109183): cyclic AMP-dependent transcription factor ATF-6 alpha [K09054]
* Trap1 (122123755): TNF receptor-associated protein 1 [K09488]
* Hspa5 (122107037): endoplasmic reticulum chaperone BiP [K09490; EC 5.6.1.10]
* Ppif (122116536): peptidyl-prolyl cis-trans isomerase F, mitochondrial [K09565; EC 5.2.1.8]
* Kif5c (122110785): kinesin heavy chain [K10396; EC 5.6.1.3]
* Kif5b (122113307): kinesin-1 heavy chain [K10396; EC 5.6.1.3]
* Kif5a (122124175): kinesin heavy chain [K10396; EC 5.6.1.3]
* Klc4 (122101486): kinesin light chain 4 [K10407]
* Klc2 (122105369): kinesin light chain 2 isoform X1 [K10407]
* Klc1 (122122623): kinesin light chain 1 isoform X1 [K10407]
* Klc3 (122125693): kinesin light chain 3 [K10407]
* Keap1 (122119563): kelch-like ECH-associated protein 1 isoform X1 [K10456]
* Ube2g1 (122124856): ubiquitin-conjugating enzyme E2 G1 [K10575; EC 2.3.2.23]
* Ube2j1 (122107727): ubiquitin-conjugating enzyme E2 J1 isoform X1 [K10578; EC 2.3.2.23]
* Uba7 (122095712): ubiquitin-like modifier-activating enzyme 7 isoform X1 [K10698; EC 6.2.1.45]
* 122109968: 26S proteasome complex subunit SEM1-like [K10881]
* Sem1 (122111954): 26S proteasome complex subunit SEM1 [K10881]
* Ndufb11 (122111716): NADH dehydrogenase [ubiquinone] 1 beta subcomplex subunit 11, mitochondrial [K11351]
* Ndufa12 (122119277): NADH dehydrogenase [ubiquinone] 1 alpha subcomplex subunit 12 [K11352]
* Ndufa13 (122100836): NADH dehydrogenase [ubiquinone] 1 alpha subcomplex subunit 13 [K11353]
* Slc39a3 (122099297): zinc transporter ZIP3 [K14709]
* Slc39a2 (122108044): zinc transporter ZIP2 isoform X1 [K14709]
* Slc39a1 (122109535): zinc transporter ZIP1 [K14709]
* Slc39a4 (122098913): zinc transporter ZIP4 [K14710]
* Slc39a5 (122124141): zinc transporter ZIP5 [K14711]
* Slc39a6 (122104371): zinc transporter ZIP6 [K14712]
* Slc39a7 (122111095): zinc transporter SLC39A7 isoform X1 [K14713]
* Slc39a8 (122127194): metal cation symporter ZIP8 [K14714]
* Slc39a9 (122118618): zinc transporter ZIP9 [K14715]
* Slc39a10 (122114990): zinc transporter ZIP10 [K14716]
* Slc39a11 (122102239): zinc transporter ZIP11 isoform X1 [K14717]
* Slc39a12 (122113293): zinc transporter ZIP12 isoform X1 [K14718]
* Slc39a13 (122105290): zinc transporter ZIP13 isoform X1 [K14719]
* Slc39a14 (122096627): metal cation symporter ZIP14 isoform X1 [K14720]
* Vdac2 (122116516): voltage-dependent anion-selective channel protein 2 [K15040]
* 122101658: voltage-dependent anion-selective channel protein 3-like [K15041]
* Vdac3 (122107662): voltage-dependent anion-selective channel protein 3 [K15041]
* Mcu (122116572): calcium uniporter protein, mitochondrial [K20858]
* Dusp1 (122099537): dual specificity protein phosphatase 1 [K21278; EC 3.1.3.16, 3.1.3.48]
* Mfn1 (122099225): mitofusin 1 [K21356; EC 3.6.5.-]
* Slc11a2 (122098342): natural resistance-associated macrophage protein 2 isoform X1 [K21398]

Name of this pathway: Parkinson disease - Dipodomys spectabilis (banner-tailed kangaroo rat)
KEGG pathway dsp05012
Class: Human Diseases > Neurodegenerative disease
